A KEGG organism pathway
Organism: Anopheles coluzzii (Eukaryotes > Animals > Insects > Diptera)
The steps and any description are KEGG's general ones. This genome's genes are matched to them by orthology.

[Reaction sequence 1 (genes listed for only part of it)]
(1) D-Ribulose 1,5-bisphosphate => 2-Phosphoglycolate + 3-Phospho-D-glycerate. Reaction R03140. No gene is listed for this step.
(2) 2-Phosphoglycolate => Glycolate. 2-Phosphoglycolate + H2O <=> Glycolate + Orthophosphate (R01334, EC 3.1.3.18). Catalysed by phosphoglycolate phosphatase: 120958672.
(3) Glycolate + Oxygen <=> Glyoxylate + Hydrogen peroxide (R00475, EC 1.1.3.15). Catalysed by (S)-2-hydroxy-acid oxidase: Hao (120959414), 120955415.
(4) Hydrogen peroxide => Oxygen. 2 Hydrogen peroxide <=> Oxygen + 2 H2O (R00009, EC 1.11.1.6). Catalysed by catalase: 120961486.
(5) From the product of step 3: Glyoxylate + L-Glutamate => 2-Oxoglutarate + Glycine. Glycine + 2-Oxoglutarate <=> Glyoxylate + L-Glutamate (R00372, EC 2.6.1.44). Catalysed by alanine-glyoxylate transaminase / serine-glyoxylate transaminase / serine-pyruvate transaminase: Agxt (120951501), 120957530.
- Alternative to step 5: Glyoxylate => Glycine. L-Alanine + Glyoxylate <=> Pyruvate + Glycine (R00369, EC 2.6.1.44). Catalysed by alanine-glyoxylate transaminase / serine-glyoxylate transaminase / serine-pyruvate transaminase: Agxt, 120957530.
(6) Glycine => L-Serine. 5,10-Methylenetetrahydrofolate + Glycine + H2O <=> Tetrahydrofolate + L-Serine (R00945, EC 2.1.2.1). Catalysed by glycine hydroxymethyltransferase: Shmt (120960846).
(7) L-Serine + Glyoxylate <=> Hydroxypyruvate + Glycine (R00588, EC 2.6.1.45). Catalysed by alanine-glyoxylate transaminase / serine-glyoxylate transaminase / serine-pyruvate transaminase: Agxt, 120957530.
(8) Hydroxypyruvate => D-Glycerate. D-Glycerate + NAD+ <=> Hydroxypyruvate + NADH + H+ (R01388, EC 1.1.1.81). Catalysed by glyoxylate/hydroxypyruvate reductase: 120953628, 120956436, 120957918, 120957919. Alternatively: D-Glycerate + NADP+ <=> Hydroxypyruvate + NADPH + H+ (R01392, EC 1.1.1.79, 1.1.1.81). Catalysed by glyoxylate/hydroxypyruvate reductase: 120953628, 120956436, 120957918, 120957919.
(9) D-Glycerate => 3-Phospho-D-glycerate. Reaction R01514. No gene is listed for this step.
(10) From the product of step 7: Glycine => Ammonia. Glycine + Tetrahydrofolate + NAD+ <=> 5,10-Methylenetetrahydrofolate + Ammonia + CO2 + NADH + H+ (R01221, EC 1.4.1.27). Catalysed by glycine cleavage system P protein (glycine dehydrogenase): 120949153; dihydrolipoyl dehydrogenase: 120955778; glycine cleavage system T protein (aminomethyltransferase): 120950805; glycine cleavage system H protein: ppl (120952084).

[Reaction sequence 2 (genes listed for only part of it)]
(1) Acetyl-CoA + Oxaloacetate <=> Citrate. Citrate + CoA <=> Acetyl-CoA + H2O + Oxaloacetate (R00351, EC 2.3.3.1). Catalysed by citrate synthase: kdn (120960153).
(2) Citrate <=> cis-Aconitate. Citrate <=> cis-Aconitate + H2O (R01325, EC 4.2.1.3). Catalysed by aconitate hydratase: 120947915, 120955398.
(3) cis-Aconitate <=> Isocitrate. Isocitrate <=> cis-Aconitate + H2O (R01900, EC 4.2.1.3). Catalysed by aconitate hydratase: 120947915, 120955398.
(4) Isocitrate => Glyoxylate. Reaction R00479. No gene is listed for this step.
(5) Acetyl-CoA + Glyoxylate <=> (S)-Malate. (S)-Malate + CoA <=> Acetyl-CoA + H2O + Glyoxylate (R00472, EC 2.3.3.9). Catalysed by malate synthase: 120948979.
(6) (S)-Malate <=> Oxaloacetate. (S)-Malate + NAD+ <=> Oxaloacetate + NADH + H+ (R00342, EC 1.1.1.37). Catalysed by malate dehydrogenase: Mdh1 (120959759); malate dehydrogenase: Mdh2 (120961320).

[Further reactions]
- Acetyl-CoA => Acetoacetyl-CoA. 2 Acetyl-CoA <=> CoA + Acetoacetyl-CoA (R00238, EC 2.3.1.9). Catalysed by acetyl-CoA C-acetyltransferase: Acat1 (120954637), Acat2 (120949583).
- Glycolate <=> Glyoxylate. Glycolate + NADP+ <=> Glyoxylate + NADPH + H+ (R00465, EC 1.1.1.79). Catalysed by glyoxylate/hydroxypyruvate reductase: 120953628, 120956436, 120957918, 120957919.
- L-Glutamate => L-Glutamine. ATP + L-Glutamate + Ammonia <=> ADP + Orthophosphate + L-Glutamine (R00253, EC 6.3.1.2). Catalysed by glutamine synthetase: Gs2 (120949061), 120955971.
- Hydroxypyruvate <=> 2-Hydroxy-3-oxopropanoate (R01394, EC 5.3.1.22). Catalysed by hydroxypyruvate isomerase: Gip (120953927).
- D-Glycerate => 2-Phospho-D-glycerate. D-Glycerate + ATP <=> 2-Phospho-D-glycerate + ADP (R08572, EC 2.7.1.165). Catalysed by glycerate 2-kinase: 120958671.
- Acetate => Acetyl-CoA. ATP + Acetate + CoA <=> AMP + Diphosphate + Acetyl-CoA (R00235, EC 6.2.1.1). Catalysed by acetyl-CoA synthetase: AcCoAS (120949226).
- N-Formylderivatives => Formate. L-Formylkynurenine + H2O <=> Formate + L-Kynurenine (R01959, EC 3.5.1.9). Catalysed by arylformamidase: 120956615.

[Compounds on the reference map, across all species]
Oxygen; CO2; Ammonia; Pyruvate; Acetyl-CoA; L-Glutamate; 2-Oxoglutarate; Hydrogen peroxide; Acetate; Oxaloacetate; Glycine; Succinate; Glyoxylate; Formate; L-Glutamine; L-Serine; Succinyl-CoA; Propanoyl-CoA; Glycerone phosphate; Butanoyl-CoA; (S)-Malate; Citrate; Glycolate; Hydroxypyruvate; 3-Phospho-D-glycerate; Oxalate; D-Glycerate; Glycolaldehyde; Isocitrate; Oxalyl-CoA; Acetoacetyl-CoA; cis-Aconitate; meso-Tartaric acid; 2-Phospho-D-glycerate; (S)-Methylmalonyl-CoA; Formyl-CoA; Crotonoyl-CoA; Pentanoyl-CoA; (R,R)-Tartaric acid; Dihydroxyfumarate; 2-Phosphoglycolate; 4-Hydroxy-2-oxoglutarate; 2-Hydroxy-3-oxopropanoate; D-Ribulose 1,5-bisphosphate; (R)-Methylmalonyl-CoA; Ethylene glycol; Mesaconate; 3-Ethylmalate; 3-Oxalomalate; 3-Propylmalate; Formyl phosphate; 2-Hydroxy-3-oxoadipate; 2-Hydroxy-3-oxosuccinate; trans-2,3-Epoxysuccinate; (R)-3-Hydroxybutanoyl-CoA; L-threo-3-Methylaspartate; L-Malyl-CoA; L-erythro-3-Methylmalyl-CoA; 2-Methylfumaryl-CoA; N-Formylderivatives; (2S)-Ethylmalonyl-CoA; (2S)-Methylsuccinyl-CoA; (2R)-Ethylmalonyl-CoA; D-Ribulose 1-phosphate

This pathway is Glyoxylate and dicarboxylate metabolism - Anopheles coluzzii.
KEGG pathway acoz00630
Class: Metabolism > Carbohydrate metabolism

[Modules complete in this genome]
- Glycine cleavage system (M00621)

[Related pathways]
- Glycolysis / Gluconeogenesis; Citrate cycle (TCA cycle); Pentose phosphate pathway; Ascorbate and aldarate metabolism; Fatty acid degradation; Purine metabolism; Alanine, aspartate and glutamate metabolism; Glycine, serine and threonine metabolism; Pyruvate metabolism; Vitamin B6 metabolism; Nitrogen metabolism
